Aeromonas_bestiarum_S23_bc23_testmultiplegenomes (TheMEMOLab/SalmonMicrobialGenomeAtlas_SMGA): Propanoate metabolism
Organism: Aeromonas bestiarum
8 reactions and 14 genes.

1. Acetoacetyl Coenzyme A:Acetate Coa-Transferase, EC 6.2.1.16
   Acetoacetate + ATP + Coenzyme A → Acetoacetyl-CoA + AMP + Diphosphate  (cytosol)
   Genes: (Aeromonas_bestiarum_S23_bc23__testmultiplegenomes.RAST.CDS.310 or Aeromonas_bestiarum_S23_bc23__testmultiplegenomes.RAST.CDS.1127 or Aeromonas_bestiarum_S23_bc23__testmultiplegenomes.RAST.CDS.2780 or Aeromonas_bestiarum_S23_bc23__testmultiplegenomes.RAST.CDS.3001 or Aeromonas_bestiarum_S23_bc23__testmultiplegenomes.RAST.CDS.1469) or Aeromonas_bestiarum_S23_bc23__testmultiplegenomes.RAST.CDS.3788

2. Acylyl-CoA reductase
   proton + Nicotinamide adenine dinucleotide phosphate - reduced + acryloyl-CoA(4-) ⇌ Nicotinamide adenine dinucleotide phosphate + Propanoyl-CoA  (cytosol)
   Genes: Aeromonas_bestiarum_S23_bc23__testmultiplegenomes.RAST.CDS.3580

3. 2-Methylcitrate Synthase, EC 2.3.3.5
   Water + Oxaloacetate + Propanoyl-CoA → 2-methylcitrate(3-) + Coenzyme A + proton  (cytosol)
   Genes: Aeromonas_bestiarum_S23_bc23__testmultiplegenomes.RAST.CDS.1400

4. 2-methylcitrate dehydratase, EC 4.2.1.79
   2-methylcitrate(3-) → (Z)-but-2-ene-1,2,3-tricarboxylate + Water  (cytosol)
   Genes: Aeromonas_bestiarum_S23_bc23__testmultiplegenomes.RAST.CDS.1398

5. 2-Methylisocitrate Dehydratase, EC 4.2.1.99
   (Z)-but-2-ene-1,2,3-tricarboxylate + Water ⇌ (2S,3R)-3-hydroxybutane-1,2,3-tricarboxylate  (cytosol)
   Genes: Aeromonas_bestiarum_S23_bc23__testmultiplegenomes.RAST.CDS.4190

6. methylisocitrate lyase, EC 4.1.3.30
   (2S,3R)-3-hydroxybutane-1,2,3-tricarboxylate ⇌ Pyruvate + Succinate  (cytosol)
   Genes: Aeromonas_bestiarum_S23_bc23__testmultiplegenomes.RAST.CDS.1401

7. Phosphate acetyltransferase, EC 2.3.1.222, 2.3.1.8
   hydrogenphosphate + Propanoyl-CoA → Coenzyme A + Propanoyl phosphate  (cytosol)
   Genes: Aeromonas_bestiarum_S23_bc23__testmultiplegenomes.RAST.CDS.2828

8. 2-Oxobutanoate formate lyase, EC 2.3.1, 2.3.1.54
   2-Oxobutanoate + Coenzyme A → Formate + Propanoyl-CoA  (cytosol)
   Genes: Aeromonas_bestiarum_S23_bc23__testmultiplegenomes.RAST.CDS.1171 or Aeromonas_bestiarum_S23_bc23__testmultiplegenomes.RAST.CDS.672